# Cell wall organisation > pectin

Organism: Setaria viridis
Source: MapMan bin assignment (PLAZA 5.0)

Cell wall organisation > pectin > homogalacturonan (44):
- LOC117843797 (polygalacturonate 4-alpha-galacturonosyltransferase)
- LOC117850171 (probable galacturonosyltransferase 7)
- LOC117859140 (probable pectinesterase/pectinesterase inhibitor 44)
- LOC117839032 (pectinesterase 31)
- LOC117859131 (probable pectin methylesterase CGR2)
- LOC117858280 (pectinesterase)
- LOC117859706 (pectinesterase/pectinesterase inhibitor)
- LOC117864455 (probable pectin methyltransferase QUA3)
- LOC117838204 (putative pectinesterase/pectinesterase inhibitor 45)
- LOC117843178 (probable pectinesterase/pectinesterase inhibitor 21)
- LOC117854117 (pectinesterase)
- LOC117863045 (pectinesterase)
- LOC117859172 (probable pectinesterase/pectinesterase inhibitor 51)
- LOC117846122 (putative pectinesterase/pectinesterase inhibitor 45)
- LOC117833351 (probable galacturonosyltransferase 7)
- LOC117838132 (probable pectinesterase/pectinesterase inhibitor 21)
- LOC117843663 (probable pectinesterase 15)
- LOC117847706 (probable pectinesterase/pectinesterase inhibitor 20)
- LOC117863917 (probable galacturonosyltransferase 7)
- LOC117861414 (probable pectinesterase 8)
- LOC117851643 (probable pectinesterase 67)
- LOC117859707 (pectinesterase)
- LOC117846812 (probable pectinesterase 53)
- LOC117845719 (pectinesterase)
- LOC117865657 (pectinesterase)
- LOC117844805 (probable galacturonosyltransferase 7)
- LOC117855778 (probable pectinesterase 53)
- LOC117833710 (pectinesterase QRT1)
- LOC117843425 (pectinesterase QRT1)
- Sevir.3G388300
- LOC117865839 (probable pectinesterase 68)
- Sevir.2G274000
- LOC117859272 (probable pectinesterase 29)
- LOC117839375 (probable galacturonosyltransferase 7)
- LOC117837347 (polygalacturonate 4-alpha-galacturonosyltransferase)
- LOC117865397 (probable pectinesterase/pectinesterase inhibitor 51)
- LOC117866702 (pectinesterase)
- Sevir.3G393400
- LOC117858501 (putative pectinesterase/pectinesterase inhibitor 22)
- LOC117856513 (pectinesterase)
- LOC117838852 (pectinesterase 31)
- LOC117856157 (probable pectinesterase 8)
- LOC117855302 (pectinesterase)
- LOC117858832 (putative pectinesterase 11)

Cell wall organisation > pectin > rhamnogalacturonan I (42):
LOC117833120, LOC117833456, LOC117833508, LOC117833526, LOC117836690, LOC117837356, LOC117838112, LOC117838449, LOC117838862, LOC117841053, LOC117841486, LOC117843949, LOC117845073, LOC117846453, LOC117846596, LOC117847672, LOC117848157, LOC117848665, LOC117848666, LOC117850073, LOC117850952, LOC117851483, LOC117852814, LOC117853168, LOC117853821,
LOC117854111, LOC117854819, LOC117855786, LOC117856130, LOC117858142, LOC117861441, LOC117862135, LOC117862686, LOC117863455, LOC117864228, LOC117864447, LOC117865303, LOC117866585, LOC117866774, LOC140223600, Sevir.4G135500, Sevir.8G082700

Cell wall organisation > pectin > rhamnogalacturonan II (5):
LOC140222373, LOC117849831, LOC117846990, LOC117833448, LOC117843264

Cell wall organisation > pectin > xylogalacturonan (2):
- LOC117855725 (probable glycosyltransferase At5g20260)
- LOC117843055 (probable glycosyltransferase At5g03795)

Cell wall organisation > pectin > modification and degradation (30):
LOC117856801, LOC140220031, LOC117851297, LOC117865765, LOC117856093, LOC117858075, LOC117845881, LOC117854636, LOC117858763, LOC117835976, LOC117839252, LOC117837110, LOC117848287, LOC117856092, LOC117849933, LOC117849272, LOC117834593, LOC117865005, LOC117855417, LOC117859499, LOC117851303, LOC117859071, LOC117862974, LOC117861760, LOC117845684,
LOC117856095, LOC117838639, LOC117841743, LOC117844034, LOC117839821

Identifier: 21.3
Parent bin: Cell wall organisation
Child terms with annotated genes: Cell wall organisation > pectin > homogalacturonan (44); Cell wall organisation > pectin > rhamnogalacturonan I (42); Cell wall organisation > pectin > rhamnogalacturonan II (5); Cell wall organisation > pectin > xylogalacturonan (2); Cell wall organisation > pectin > modification and degradation (30)
